Protein modification > phosphorylation > CMGC protein kinase superfamily > CDK protein kinase families > protein kinase (CDKE/CDK8)
Solanum lycopersicum, MapMan bin assignment (PLAZA 5.0)

Identifier: 18.4.3.1.5
Parent bin: Protein modification > phosphorylation > CMGC protein kinase superfamily > CDK protein kinase families

Genes assigned to this bin (1):
- Solyc12g027870.1
